Ribosome 30S subunit in Acidisoma PAMC 29798

Genome GCF_030252425.1 (Alphaproteobacteria); 20 of 21 orthologous groups present.

- RpsA, Ribosomal protein S1 (COG0539): QP803_RS15370 (WP_284944353.1, 573 aa)
- RpsB, Ribosomal protein S2 (COG0052): QP803_RS12845 (WP_284943868.1, 293 aa)
- RpsC, Ribosomal protein S3 (COG0092): QP803_RS20260 (WP_284945269.1, 225 aa)
- RpsD, Ribosomal protein S4 or related protein (COG0522): QP803_RS07505 (WP_284947162.1, 204 aa)
- RpsE, Ribosomal protein S5 (COG0098): QP803_RS20315 (WP_284945282.1, 190 aa)
- RpsF, Ribosomal protein S6 (COG0360): QP803_RS20375 (WP_284945298.1, 161 aa)
- RpsG, Ribosomal protein S7 (COG0049): QP803_RS20215 (WP_284945260.1, 158 aa)
- RpsH, Ribosomal protein S8 (COG0096): QP803_RS20300 (WP_284945277.1, 132 aa)
- RpsI, Ribosomal protein S9 (COG0103): QP803_RS13080 (WP_284943911.1, 162 aa)
- RpsJ, Ribosomal protein S10 (COG0051): QP803_RS20225 (WP_227307423.1, 102 aa)
- RpsK, Ribosomal protein S11 (COG0100): QP803_RS18490 (WP_284944952.1, 132 aa)
- RpsL, Ribosomal protein S12 (COG0048): QP803_RS20210 (WP_284945258.1, 123 aa)
- RpsM, Ribosomal protein S13 (COG0099): QP803_RS18485 (WP_284944951.1, 125 aa)
- RpsN, Ribosomal protein S14 (COG0199): QP803_RS20295 (WP_284945276.1, 101 aa)
- RpsO, Ribosomal protein S15P/S13E (COG0184): QP803_RS02195 (WP_284946045.1, 89 aa)
- RpsP, Ribosomal protein S16 (COG0228): QP803_RS00600 (WP_284945750.1, 116 aa)
- RpsQ, Ribosomal protein S17 (COG0186): QP803_RS20275 (WP_284945272.1, 100 aa)
- RpsR, Ribosomal protein S18 (COG0238): QP803_RS20380 (WP_158806221.1, 91 aa)
- RpsS, Ribosomal protein S19 (COG0185): QP803_RS20250 (WP_284945266.1, 92 aa)
- RpsT, Ribosomal protein S20 (COG0268): QP803_RS15925 (WP_284944450.1, 88 aa)
Not found in this genome: RpsU (COG0828)
